# Itgae
Organism: Mus musculus (translated from human by orthology)
Evidence: text mining, prediction, high-throughput screens or automatic expansion of pathway diagrams; not curated as such by hand
Identifier: Q60677
Protein name: Integrin alpha-E

Text-mined or predicted regulation:
Gfi1 induces transcription of Itgae [ExTRI; PMID 19188499]
Id2 (DNA-binding protein inhibitor ID-2) induces transcription of Itgae [ExTRI; PMID 23033267]
Transcription factors without a cited paper, each regulates transcription of Itgae: Bcl11a, Bhlhe40, E2f4, Klf13, Maf, Myb, Nr4a1, Pax5, Rbpj, Sp1, Stat5b, Tbx21, Thap1, Usf1, Zfp384 [ReMap, DoRothEA confidence D]; Cebpa, Ctcf, Egr1, Esr1, Ets1, Fos, Foxa1, Gata2, Gata3, Hnf4a, Prdm14, Spi1, Tfap2c [PAZAR, DoRothEA confidence D]; Mbd1, Tcf3 [ARACNe-GTEx, ReMap, DoRothEA confidence C]; Nrf1 [HOCOMOCO, ReMap, DoRothEA confidence C]; Runx1 [PAZAR, ReMap, DoRothEA confidence B]; Zbtb33 [HOCOMOCO, JASPAR, ReMap, DoRothEA confidence C]